FoF1-type ATP synthase in Candidatus Bipolaricaulis sibiricus

Genome GCA_004102645.1 (Other_Bacteria); 8 of 12 orthologous groups present.

- AtpA, FoF1-type ATP synthase, alpha subunit (COG0056; EC 7.1.2.2): BIP78_0651 (QAA76417.1, 502 aa)
  ATP + H2O + 4 H(+)(in) = ADP + phosphate + 5 H(+)(out)
- AtpD, FoF1-type ATP synthase, beta subunit (COG0055; EC 7.1.2.2): BIP78_0649 (QAA76415.1, 468 aa)
  ATP + H2O + 4 H(+)(in) = ADP + phosphate + 5 H(+)(out)
- AtpG, FoF1-type ATP synthase, gamma subunit (COG0224; EC 7.1.2.2): BIP78_0650 (QAA76416.1, 284 aa)
  ATP + H2O + 4 H(+)(in) = ADP + phosphate + 5 H(+)(out)
- AtpH, FoF1-type ATP synthase, delta subunit (COG0712; EC 7.1.2.2): BIP78_0652 (QAA76418.1, 179 aa)
  ATP + H2O + 4 H(+)(in) = ADP + phosphate + 5 H(+)(out)
- AtpC, FoF1-type ATP synthase, epsilon subunit (COG0355; EC 7.1.2.2): BIP78_0627 (QAA76393.1, 90 aa)
  ATP + H2O + 4 H(+)(in) = ADP + phosphate + 5 H(+)(out)
- AtpB, FoF1-type ATP synthase, membrane subunit a (COG0356; EC 7.1.2.2): BIP78_0655 (QAA76421.1, 248 aa)
  ATP + H2O + 4 H(+)(in) = ADP + phosphate + 5 H(+)(out)
- AtpF, FoF1-type ATP synthase, membrane subunit b or b' (COG0711; EC 7.1.2.2): BIP78_0653 (QAA76419.1, 171 aa)
  ATP + H2O + 4 H(+)(in) = ADP + phosphate + 5 H(+)(out)
- AtpE, FoF1-type ATP synthase, membrane subunit c/Archaeal/vacuolar-type H+-ATPase, subunit K (COG0636; EC 7.1.2.2): BIP78_0654 (QAA76420.1, 80 aa)
  ATP + H2O + 4 H(+)(in) = ADP + phosphate + 5 H(+)(out)
Not found in this genome: AtpI (COG3312), AtpZ (COG5336), Atp1 (COG5756), AtpR (COG5757)
